Thyroid hormone biosynthesis in Corythaeola cristata

Class: Hormone biosynthesis. Proteins placed by automatic annotation (unreviewed entries).

Member: NAD(P)H oxidase (H2O2-forming) (EC 1.6.3.1). Genes: Duox2 (CORCRI_R00232, A0A851LK73)
  NADPH + O2 + H(+) = H2O2 + NADP(+) [RHEA:11260]
  NADH + O2 + H(+) = H2O2 + NAD(+) [RHEA:11264]
